A KEGG organism pathway
Organism: Pedobacter mucosus (Prokaryotes > Bacteria > Bacteroidota > Pedobacter)
Projected from a reference pathway through KEGG orthologs, so not all of it need apply to this organism.

[Reaction sequence 1]
Step 1: Pyruvate + Thiamin diphosphate => 2-(alpha-Hydroxyethyl)thiamine diphosphate. Pyruvate + Thiamin diphosphate <=> 2-(alpha-Hydroxyethyl)thiamine diphosphate + CO2 (R00014, EC 1.2.4.1). Catalysed by pyruvate dehydrogenase E1 component subunit alpha: pdhA (LOK61_18370); pyruvate dehydrogenase E1 component subunit beta: LOK61_19225.
Step 2: 2-(alpha-Hydroxyethyl)thiamine diphosphate + Enzyme N6-(lipoyl)lysine <=> [Dihydrolipoyllysine-residue acetyltransferase] S-acetyldihydrolipoyllysine + Thiamin diphosphate (R03270, EC 1.2.4.1). Catalysed by pyruvate dehydrogenase E1 component subunit alpha: pdhA; pyruvate dehydrogenase E1 component subunit beta: LOK61_19225.
Step 3: [Dihydrolipoyllysine-residue acetyltransferase] S-acetyldihydrolipoyllysine => Acetyl-CoA + Enzyme N6-(dihydrolipoyl)lysine. Acetyl-CoA + Enzyme N6-(dihydrolipoyl)lysine <=> CoA + [Dihydrolipoyllysine-residue acetyltransferase] S-acetyldihydrolipoyllysine (R02569, EC 2.3.1.12). Catalysed by pyruvate dehydrogenase E2 component (dihydrolipoyllysine-residue acetyltransferase): LOK61_18365.
* Alternative to steps 1-3: Pyruvate => Acetyl-CoA. Pyruvate + CoA + NAD+ <=> Acetyl-CoA + CO2 + NADH + H+ (R00209, EC 1.2.1.104). Catalysed by pyruvate dehydrogenase E1 component subunit alpha: pdhA; pyruvate dehydrogenase E1 component subunit beta: LOK61_19225; dihydrolipoyl dehydrogenase: lpdA (LOK61_07530), lpdA (LOK61_20095); pyruvate dehydrogenase E2 component (dihydrolipoyllysine-residue acetyltransferase): LOK61_18365.
Step 4: Enzyme N6-(dihydrolipoyl)lysine <=> Enzyme N6-(lipoyl)lysine. Enzyme N6-(dihydrolipoyl)lysine + NAD+ <=> Enzyme N6-(lipoyl)lysine + NADH + H+ (R07618, EC 1.8.1.4). Catalysed by dihydrolipoyl dehydrogenase: lpdA.

[Reaction sequence 2]
Step 1: Octanoyl-[acp] => [Lipoyl-carrier protein E2]-N6-octanoyl-L-lysine. Octanoyl-[acp] + Lipoyl-carrier protein E2 <=> [Lipoyl-carrier protein E2]-N6-octanoyl-L-lysine + Acyl-carrier protein (R12427, EC 2.3.1.181). Catalysed by lipoyl(octanoyl) transferase: lipB (LOK61_18655).
Step 2: [Lipoyl-carrier protein E2]-N6-octanoyl-L-lysine => Enzyme N6-(dihydrolipoyl)lysine. [Lipoyl-carrier protein E2]-N6-octanoyl-L-lysine + [Fe-S] cluster scaffold protein carrying a [4Fe-4S]2+ cluster + 2 S-Adenosyl-L-methionine + 2 Reduced [2Fe-2S] ferredoxin + 8 H+ <=> Enzyme N6-(dihydrolipoyl)lysine + [Fe-S] cluster scaffold protein + 2 Hydrogen sulfide + 4 Fe2+ + 2 L-Methionine + 2 5'-Deoxyadenosine + 2 Oxidized [2Fe-2S] ferredoxin (R12423, EC 2.8.1.8). Catalysed by lipoyl synthase: lipA (LOK61_20440).
Step 3: From the substrate of step 1: Octanoyl-[acp] => [Glycine cleavage system H]-N6-octanoyl-L-lysine. Octanoyl-[acp] + Glycine cleavage system H <=> [Glycine cleavage system H]-N6-octanoyl-L-lysine + Acyl-carrier protein (R12428, EC 2.3.1.181). Catalysed by lipoyl(octanoyl) transferase: lipB.
Step 4: [Glycine cleavage system H]-N6-octanoyl-L-lysine => Dihydrolipoylprotein. [Glycine cleavage system H]-N6-octanoyl-L-lysine + [Fe-S] cluster scaffold protein carrying a [4Fe-4S]2+ cluster + 2 S-Adenosyl-L-methionine + 2 Reduced [2Fe-2S] ferredoxin + 8 H+ <=> Dihydrolipoylprotein + [Fe-S] cluster scaffold protein + 2 Hydrogen sulfide + 4 Fe2+ + 2 L-Methionine + 2 5'-Deoxyadenosine + 2 Oxidized [2Fe-2S] ferredoxin (R12424, EC 2.8.1.8). Catalysed by lipoyl synthase: lipA.

[Reaction sequence 3]
Step 1: Glycine + Lipoylprotein <=> [Protein]-S8-aminomethyldihydrolipoyllysine + CO2 (R03425, EC 1.4.4.2). Catalysed by glycine cleavage system P protein (glycine dehydrogenase): gcvP (LOK61_20510).
Step 2: [Protein]-S8-aminomethyldihydrolipoyllysine + Tetrahydrofolate <=> Dihydrolipoylprotein + 5,10-Methylenetetrahydrofolate + Ammonia (R04125, EC 2.1.2.10). Catalysed by glycine cleavage system T protein (aminomethyltransferase): gcvT (LOK61_19955).
Step 3: Dihydrolipoylprotein <=> Lipoylprotein. Dihydrolipoylprotein + NAD+ <=> Lipoylprotein + NADH + H+ (R03815, EC 1.8.1.4). Catalysed by dihydrolipoyl dehydrogenase: lpdA.
Step 4: From the substrate of step 2: Glycine + Tetrahydrofolate => Ammonia + 5,10-Methylenetetrahydrofolate. Glycine + Tetrahydrofolate + NAD+ <=> 5,10-Methylenetetrahydrofolate + Ammonia + CO2 + NADH + H+ (R01221, EC 1.4.1.27). Catalysed by glycine cleavage system P protein (glycine dehydrogenase): gcvP; dihydrolipoyl dehydrogenase: lpdA; glycine cleavage system T protein (aminomethyltransferase): gcvT; glycine cleavage system H protein: gcvH (LOK61_15720).

[Further reactions]
* 2-Oxoglutarate + Thiamin diphosphate => 3-Carboxy-1-hydroxypropyl-ThPP. 2-Oxoglutarate + Thiamin diphosphate <=> 3-Carboxy-1-hydroxypropyl-ThPP + CO2 (R00621, EC 1.2.4.2). Catalysed by 2-oxoglutarate dehydrogenase E1 component: LOK61_15050.
* 3-Carboxy-1-hydroxypropyl-ThPP + Enzyme N6-(lipoyl)lysine <=> [Dihydrolipoyllysine-residue succinyltransferase] S-succinyldihydrolipoyllysine + Thiamin diphosphate (R03316, EC 1.2.4.2). Catalysed by 2-oxoglutarate dehydrogenase E1 component: LOK61_15050.
* Links Thiamin diphosphate + 3-Methyl-2-oxobutanoic acid and 2-Methyl-1-hydroxypropyl-ThPP. 3-Methyl-2-oxobutanoic acid + Thiamin diphosphate <=> 2-Methyl-1-hydroxypropyl-ThPP + CO2 (R07599, EC 1.2.4.4). Catalysed by 2-oxoisovalerate dehydrogenase E1 component: LOK61_19385.
* Links 2-Methyl-1-hydroxypropyl-ThPP + Enzyme N6-(lipoyl)lysine and Thiamin diphosphate + [Dihydrolipoyllysine-residue (2-methylpropanoyl)transferase] S-(2-methylpropanoyl)dihydrolipoyllysine. 2-Methyl-1-hydroxypropyl-ThPP + Enzyme N6-(lipoyl)lysine <=> [Dihydrolipoyllysine-residue (2-methylpropanoyl)transferase] S-(2-methylpropanoyl)dihydrolipoyllysine + Thiamin diphosphate (R07600, EC 1.2.4.4). Catalysed by 2-oxoisovalerate dehydrogenase E1 component: LOK61_19385.
* Links Thiamin diphosphate + 4-Methyl-2-oxopentanoate and 3-Methyl-1-hydroxybutyl-ThPP. 4-Methyl-2-oxopentanoate + Thiamin diphosphate <=> 3-Methyl-1-hydroxybutyl-ThPP + CO2 (R07601, EC 1.2.4.4). Catalysed by 2-oxoisovalerate dehydrogenase E1 component: LOK61_19385.
* Links 3-Methyl-1-hydroxybutyl-ThPP + Enzyme N6-(lipoyl)lysine and Thiamin diphosphate + [Dihydrolipoyllysine-residue (2-methylpropanoyl)transferase] S-(3-methylbutanoyl)dihydrolipoyllysine. 3-Methyl-1-hydroxybutyl-ThPP + Enzyme N6-(lipoyl)lysine <=> [Dihydrolipoyllysine-residue (2-methylpropanoyl)transferase] S-(3-methylbutanoyl)dihydrolipoyllysine + Thiamin diphosphate (R07602, EC 1.2.4.4). Catalysed by 2-oxoisovalerate dehydrogenase E1 component: LOK61_19385.
* Links Thiamin diphosphate + (S)-3-Methyl-2-oxopentanoic acid and 2-Methyl-1-hydroxybutyl-ThPP. (S)-3-Methyl-2-oxopentanoic acid + Thiamin diphosphate <=> 2-Methyl-1-hydroxybutyl-ThPP + CO2 (R07603, EC 1.2.4.4). Catalysed by 2-oxoisovalerate dehydrogenase E1 component: LOK61_19385.
* Links 2-Methyl-1-hydroxybutyl-ThPP + Enzyme N6-(lipoyl)lysine and Thiamin diphosphate + [Dihydrolipoyllysine-residue (2-methylpropanoyl)transferase] S-(2-methylbutanoyl)dihydrolipoyllysine. 2-Methyl-1-hydroxybutyl-ThPP + Enzyme N6-(lipoyl)lysine <=> [Dihydrolipoyllysine-residue (2-methylpropanoyl)transferase] S-(2-methylbutanoyl)dihydrolipoyllysine + Thiamin diphosphate (R07604, EC 1.2.4.4). Catalysed by 2-oxoisovalerate dehydrogenase E1 component: LOK61_19385.
* [Dihydrolipoyllysine-residue succinyltransferase] S-glutaryldihydrolipoyllysine => Enzyme N6-(dihydrolipoyl)lysine + Glutaryl-CoA. Glutaryl-CoA + Enzyme N6-(dihydrolipoyl)lysine <=> CoA + [Dihydrolipoyllysine-residue succinyltransferase] S-glutaryldihydrolipoyllysine (R02571, EC 2.3.1.61). Catalysed by 2-oxoglutarate dehydrogenase E2 component (dihydrolipoamide succinyltransferase): LOK61_08050, odhB (LOK61_15045).
* [Dihydrolipoyllysine-residue succinyltransferase] S-succinyldihydrolipoyllysine => Succinyl-CoA + Enzyme N6-(dihydrolipoyl)lysine. Succinyl-CoA + Enzyme N6-(dihydrolipoyl)lysine <=> CoA + [Dihydrolipoyllysine-residue succinyltransferase] S-succinyldihydrolipoyllysine (R02570, EC 2.3.1.61). Catalysed by 2-oxoglutarate dehydrogenase E2 component (dihydrolipoamide succinyltransferase): LOK61_08050, odhB.

The pathway described above: Lipoic acid metabolism - Pedobacter mucosus
KEGG pathway pmuo00785
Class: Metabolism > Metabolism of cofactors and vitamins

[Modules complete in this genome]
* Glycine cleavage system (M00621)
* Pyruvate oxidation, pyruvate => acetyl-CoA (M00307)
* Lipoic acid biosynthesis, plants and bacteria, octanoyl-ACP => dihydrolipoyl-E2/H (M00881)
